Threonine and Lysine Metabolism in Hippea alviniae EP5 r
Subsystem of EMBL GEMs Hippea alviniae EP5 r, a genome-scale metabolic model of Hippea alviniae EP5 r. It holds 11 reactions and 10 genes.
The model file names no subsystems; reactions are grouped by the subsystem or pathway that their identifiers have in BiGG, VMH, KEGG or MetaCyc, so a group may be only a fragment of its pathway.

1. Aspartate kinase, EC 2.7.2.4
   L-Aspartate + ATP ⇌ 4-Phospho-L-aspartate + ADP  (cytosol)
   Genes: WP_022671193.1

2. Aspartate-semialdehyde dehydrogenase, EC 1.2.1.11
   L-Aspartate 4-semialdehyde + NADP+ + Phosphate ⇌ 4-Phospho-L-aspartate + H+ + NADPH  (cytosol)
   Genes: WP_022670564.1

3. L-allo-threonine dehydrogenase, EC 1.1.1.381
   L-Allo-threonine + NADP+ ⇌ L-2-Amino-3-oxobutanoate + H+ + NADPH  (cytosol)
   Genes: WP_022670019.1

4. Diaminopimelate epimerase, EC 5.1.1.7
   LL-2,6-Diaminoheptanedioate ⇌ Meso-2,6-Diaminoheptanedioate  (cytosol)
   Genes: WP_022670029.1

5. Diaminopimelate decarboxylase, EC 4.1.1.20
   Meso-2,6-Diaminoheptanedioate + H+ → CO2 + L-Lysine  (cytosol)
   Genes: WP_022670030.1

6. Homoserine dehydrogenase (NADPH), EC 1.1.1.3
   L-Homoserine + NADP+ ⇌ L-Aspartate 4-semialdehyde + H+ + NADPH  (cytosol)
   Genes: WP_022670180.1

7. Dihydrodipicolinate synthase
   L-Aspartate 4-semialdehyde + Pyruvate → 2,3-Dihydrodipicolinate + H+ + 2 H2O  (cytosol)
   Genes: WP_022670028.1

8. Dihydrodipicolinate reductase (NADPH), EC 1.3.1.26
   2,3-Dihydrodipicolinate + H+ + NADPH → NADP+ + 2,3,4,5-Tetrahydrodipicolinate  (cytosol)
   Genes: WP_022670027.1

9. Homoserine kinase, EC 2.7.1.39
   ATP + L-Homoserine → ADP + H+ + O-Phospho-L-homoserine  (cytosol)

10. Threonine synthase, EC 4.2.3.1
   H2O + O-Phospho-L-homoserine → Phosphate + L-Threonine  (cytosol)
   Genes: WP_022669931.1

11. Succinyldiaminopimelate transaminase, EC 2.6.1.17
   2-Oxoglutarate + N-Succinyl-LL-2,6-diaminoheptanedioate ⇌ L-Glutamate + N-Succinyl-2-L-amino-6-oxoheptanedioate  (cytosol)
   Genes: WP_022669852.1